MapMan bin: Protein biosynthesis > ribosome biogenesis > small ribosomal subunit (SSU) > SSU processome > pre-40S ribosomal subunit nuclear assembly > assembly factor (UTP11)
Species: Populus trichocarpa
Database: MapMan bin assignment (PLAZA 5.0)
Identifier: 17.1.3.2.1.12
Parent bin: Protein biosynthesis > ribosome biogenesis > small ribosomal subunit (SSU) > SSU processome > pre-40S ribosomal subunit nuclear assembly

Genes assigned to this bin (2):
- LOC18099788 (probable U3 small nucleolar RNA-associated protein 11)
- LOC7453744 (probable U3 small nucleolar RNA-associated protein 11)
